EMBL GEMs Legionella nautarum ATCC 49506: Folate Metabolism
Organism: Legionella nautarum ATCC 49506
9 reactions and 8 genes.
The model file names no subsystems; reactions are grouped by the subsystem or pathway that their identifiers have in BiGG, VMH, KEGG or MetaCyc, so a group may be only a fragment of its pathway.

- Glycolaldehyde + H2O + NAD+ => Glycolate + 2 H+ + NADH in the cytosol. Glycolaldehyde dehydrogenase (EC 1.2.1.21), encoded by WP_058505840.1 or WP_058506007.1.
- ATP + 2 Amino 4 hydroxy 6 hydroxymethyl 7 8 dihydropteridine => AMP + H+ + 2 Amino 4 hydroxy 6 hydroxymethyl 7 8 dihydropteridine diphosphate in the cytosol. 2-amino-4-hydroxy-6-hydroxymethyldihydropteridine diphosphokinase, encoded by WP_058504634.1.
- 4-Aminobenzoate + 2 Amino 4 hydroxy 6 hydroxymethyl 7 8 dihydropteridine diphosphate => Dihydropteroate + Diphosphate in the cytosol. Dihydropteroate synthase (EC 2.5.1.15), encoded by WP_058505711.1.
- 5,10-Methylenetetrahydrofolate + NADP+ <=> 5,10-Methenyltetrahydrofolate + NADPH in the cytosol. Methylenetetrahydrofolate dehydrogenase (NADP) (EC 1.5.1.5), encoded by WP_058504183.1.
- H2O + 5,10-Methenyltetrahydrofolate <=> 10-Formyltetrahydrofolate + H+ in the cytosol. Methenyltetrahydrofolate cyclohydrolase (EC 3.5.4.9), encoded by WP_058504183.1.
- H2O + 5,10-Methenyltetrahydrofolate => 5-Formyltetrahydrofolate + H+ in the cytosol. Tetrahydrofolate aminomethyltransferase (EC 2.1.2.10), encoded by WP_058503766.1.
- 5-Formyltetrahydrofolate + H+ => H2O + 5,10-Methenyltetrahydrofolate in the cytosol. Aminomethyltransferase (EC 2.1.2.10), encoded by WP_058505999.1.
- 7,8-Dihydrofolate + NADP+ <=> NADPH + Folate in the cytosol. Dihydrofolate reductase, encoded by WP_058503369.1.
- NADPH + Folate => 7,8-Dihydrofolate + NADP+ in the cytosol. Folate reductase (EC 1.5.1.3), encoded by WP_058503369.1.